FMN biosynthesis in Lysinibacillus halotolerans

Class: Cofactor biosynthesis. Proteins placed by automatic annotation (unreviewed entries).

Sub-pathway: FMN from riboflavin (ATP route)
Step 1 of 1: riboflavin kinase (EC 2.7.1.26); FAD synthase (EC 2.7.7.2). Genes: ribF (EC501_00870, A0A3M8HHA6)
  riboflavin + ATP = FMN + ADP + H(+) [RHEA:14357]
  FMN + ATP + H(+) = FAD + diphosphate [RHEA:17237]
